Organism: Caballeronia novacaledonica. Proteins placed by automatic annotation (unreviewed entries).

Sub-pathway: D-glyceraldehyde 3-phosphate and glycerone phosphate from D-glucose
Step 2 of 4: glucose-6-phosphate isomerase (EC 5.3.1.9). Genes: pgi (NOV72_03600, A0A2U3I877)
  alpha-D-glucose 6-phosphate = beta-D-fructose 6-phosphate [RHEA:11816]
Step 4 of 4: fructose-bisphosphate aldolase (EC 4.1.2.13). Genes: NOV72_02215 (A0A2U3I4G8)
  beta-D-fructose 1,6-bisphosphate = D-glyceraldehyde 3-phosphate + dihydroxyacetone phosphate [RHEA:14729]

Sub-pathway: D-glyceraldehyde 3-phosphate from glycerone phosphate
Step 1 of 1: triose-phosphate isomerase (EC 5.3.1.1). Genes: tpiA (NOV72_05984, A0A2U3IEZ2)
  D-glyceraldehyde 3-phosphate = dihydroxyacetone phosphate [RHEA:18585]

Sub-pathway: pyruvate from D-glyceraldehyde 3-phosphate
Step 2 of 5: phosphoglycerate kinase (EC 2.7.2.3). Genes: pgk (NOV72_02217, A0A2U3I4A0)
  (2R)-3-phosphoglycerate + ATP = (2R)-3-phospho-glyceroyl phosphate + ADP [RHEA:14801]
Step 3 of 5: phosphoglycerate mutase (2,3-diphosphoglycerate-dependent) (EC 5.4.2.11); phosphoglycerate mutase (2,3-diphosphoglycerate-independent) (EC 5.4.2.12). Genes: gpmA (NOV72_04631, A0A2U3IB53)
  (2R)-2-phosphoglycerate = (2R)-3-phosphoglycerate [RHEA:15901]
Step 4 of 5: phosphopyruvate hydratase (EC 4.2.1.11). Genes: eno (NOV72_04051, A0A2U3I9S0)
  (2R)-2-phosphoglycerate = phosphoenolpyruvate + H2O [RHEA:10164]
Step 5 of 5: pyruvate kinase (EC 2.7.1.40). Genes: NOV72_02216 (A0A2U3I4A1)
  pyruvate + ATP = phosphoenolpyruvate + ADP + H(+) [RHEA:18157]

Not placed at a step:
Other members. Genes: fda (NOV72_02580, A0A2U3I5B2), NOV72_05226 (A0A2U3ICV9)

Pathway: glycolysis (carbohydrate degradation) in Caballeronia novacaledonica.
